Pathway: Phenylalanine metabolism - Methanosarcina hadiensis
KEGG pathway mhab00360
Organism: Methanosarcina hadiensis (Prokaryotes > Archaea > Methanobacteriota > Methanosarcina)
Projected from a reference pathway through KEGG orthologs, so not all of it need apply to this organism.
Only part of this genome's gene assignments is listed here.
Class: Metabolism > Amino acid metabolism

Reactions:
Phenylacetic acid => Phenylacetyl-CoA. ATP + Phenylacetic acid + CoA <=> AMP + Diphosphate + Phenylacetyl-CoA (R02539, EC 6.2.1.30). Catalysed by phenylacetate-CoA ligase: RSJ42_09160, RSJ42_12425.
Phenylacetyl-CoA => Phenylacetic acid. Phenylacetyl-CoA + H2O <=> Phenylacetic acid + CoA (R09840, EC 3.1.2.-). Catalysed by acyl-CoA thioesterase: RSJ42_00400.
Phenylpyruvate <=> L-Phenylalanine. L-Phenylalanine + 2-Oxoglutarate <=> Phenylpyruvate + L-Glutamate (R00694, EC 2.6.1.1, 2.6.1.9). Catalysed by aspartate aminotransferase: RSJ42_03190; histidinol-phosphate aminotransferase: hisC (RSJ42_16470).
